Organism: Halococcus morrhuae DSM 1307
Category: Metabolic
Propagated by homology from PW002021

Summary
Oxaloglycolate (2-Hydroxy-3-oxosuccinate) interacts with a tartrate dehydrogenase resulting in a L-tartrate. L-tartrate then interacts with tartrate dehydrogenase resulting in a Oxaloacetate. Oxaloacetate and acetyl-coa interact to result in a citrate which is processed by a aconitate hydratase resulting in a cis-Aconitate and further more into a isocitrate which will eventually be procressed into a glyoxylic acid. Glyoxylic acid can either be metabolized into L-malic acid by a reaction with acetyl-CoA and Water through a malate synthase G which also releases hydrogen ion and Coenzyme A. L-malic acid is then incorporated into the TCA cycle. Glyoxylic acid can also be metabolized by glyoxylate carboligase, releasing a carbon dioxide and tartronate semialdehyde. The latter compound is then reduced by an NADH driven tartronate semialdehyde reductase 2 resulting in glyceric acid. Glyceric acid is phosphorylated by a glycerate kinase 2 resulting in a 3-phosphoglyceric acid. This compound is then integrated into various other pathways: cysteine biosynthesis, serine biosynthesis and glycolysis and pyruvate dehydrogenase.

Reactions among these elements
1. Water + cis-Aconitic acid <=> Isocitric acid; catalyst: aconitate hydratase
2. Isocitric acid <=> Succinic acid + Glyoxylic acid; catalyst: isocitrate lyase
3. Water + cis-Aconitic acid <=> Citric acid; catalyst: aconitate hydratase
4. Oxalacetic acid + Water + Acetyl-CoA => Citric acid + Coenzyme A + Hydrogen Ion; catalyst: citrate synthase
5. Oxalacetic acid => Citric acid

Proteins
6-phosphogluconate dehydrogenase; Uncharacterized protein; Isocitrate lyase; aconitate hydratase; Citrate synthase; Histidine ammonia-lyase; 3-isopropylmalate dehydrogenase; Cysteine synthase; Pyruvate dehydrogenase

Genes in the diagram
C448_03846

Compounds and other labels in the diagram
2-Hydroxy-3-oxosuccinate; 3-isopropylmalate dehydrogenase ; 3-Phosphoglyceric acid; Acetyl-CoA; Adenosine diphosphate; Adenosine triphosphate; Carbon dioxide; cis-Aconitic acid; Citric acid; Coenzyme A; Glyceric acid; Glyoxylic acid; Hydrogen Ion; Isocitric acid; L-Malic acid; Magnesium; NAD; NADH; Oxalacetic acid; Protein; Succinic acid; Tartaric acid; Tartronate semialdehyde; Water

Pathway: Glycolate and Glyoxylate Degradation II (PW557685)